Pathway: One carbon pool by folate - Nitratireductor kimnyeongensis
KEGG pathway nki00670
Organism: Nitratireductor kimnyeongensis (Prokaryotes > Bacteria > Alphaproteobacteria > Nitratireductor)
The steps and any description are KEGG's general ones. This genome's genes are matched to them by orthology.
Only part of this genome's gene assignments is listed here.
Class: Metabolism > Metabolism of cofactors and vitamins

Betaine biosynthesis, choline => betaine (module M00555, complete in this genome):
Step 1: Choline => Betaine aldehyde. Choline + Acceptor <=> Betaine aldehyde + Reduced acceptor (R01025, EC 1.1.99.1). Catalysed by choline dehydrogenase: betA (KW403_14440).
Step 2: Betaine aldehyde => Betaine. Betaine aldehyde + NAD+ + H2O <=> Betaine + NADH + 2 H+ (R02565, EC 1.2.1.8). Catalysed by betaine-aldehyde dehydrogenase: betB (KW403_14435). Alternatively: Betaine aldehyde + NADP+ + H2O <=> Betaine + NADPH + 2 H+ (R02566, EC 1.2.1.8). Catalysed by betaine-aldehyde dehydrogenase: betB.

Methionine degradation (module M00035, partly present):
Step 1: L-Methionine => S-Adenosyl-L-methionine. Orthophosphate + Diphosphate + S-Adenosyl-L-methionine <=> ATP + L-Methionine + H2O (R00177, EC 2.5.1.6). Catalysed by S-adenosylmethionine synthetase: metK (KW403_09620).
Step 2: S-Adenosyl-L-methionine => S-Adenosyl-L-homocysteine. Reaction R04858.
Step 3: S-Adenosyl-L-homocysteine => L-Homocysteine. S-Adenosyl-L-homocysteine + H2O <=> Adenosine + L-Homocysteine (R00192, EC 3.13.2.1). Catalysed by adenosylhomocysteinase: ahcY (KW403_08295).
Step 4: L-Serine + L-Homocysteine => L-Cystathionine. Reaction R01290.

Further reactions:
* 5,10-Methylenetetrahydrofolate <=> 5,10-Methenyltetrahydrofolate. 5,10-Methylenetetrahydrofolate + NADP+ <=> 5,10-Methenyltetrahydrofolate + NADPH (R01220, EC 1.5.1.5). Catalysed by methylenetetrahydrofolate dehydrogenase (NADP+) / methenyltetrahydrofolate cyclohydrolase: folD (KW403_11835).
* 5,10-Methenyltetrahydrofolate <=> 10-Formyltetrahydrofolate. 5,10-Methenyltetrahydrofolate + H2O <=> 10-Formyltetrahydrofolate + H+ (R01655, EC 3.5.4.9). Catalysed by methylenetetrahydrofolate dehydrogenase (NADP+) / methenyltetrahydrofolate cyclohydrolase: folD.
* 5-Methyltetrahydrofolate <=> Tetrahydrofolate. 5-Methyltetrahydrofolate + L-Homocysteine <=> Tetrahydrofolate + L-Methionine (R00946, EC 2.1.1.13). Catalysed by 5-methyltetrahydrofolate--homocysteine methyltransferase: metH (KW403_11735), bmt (KW403_16440).
* Tetrahydrofolate <=> 5,10-Methylenetetrahydrofolate. [Protein]-S8-aminomethyldihydrolipoyllysine + Tetrahydrofolate <=> Dihydrolipoylprotein + 5,10-Methylenetetrahydrofolate + Ammonia (R04125, EC 2.1.2.10). Catalysed by glycine cleavage system T protein (aminomethyltransferase): gcvT (KW403_00715).
* 5,10-Methylenetetrahydrofolate <=> Dihydrofolate. dUMP + 5,10-Methylenetetrahydrofolate <=> Dihydrofolate + dTMP (R02101, EC 2.1.1.45). Catalysed by thymidylate synthase: KW403_01640.
* Dihydrofolate <=> Tetrahydrofolate. Tetrahydrofolate + NAD+ <=> Dihydrofolate + NADH + H+ (R00936, EC 1.5.1.3). Catalysed by dihydrofolate reductase: KW403_01635.
* Dihydrofolate <=> Tetrahydrofolate. Tetrahydrofolate + NADP+ <=> Dihydrofolate + NADPH + H+ (R00939, EC 1.5.1.3). Catalysed by dihydrofolate reductase: KW403_01635.
* 5,10-Methenyltetrahydrofolate => Folinic acid. Folinic acid <=> 5,10-Methenyltetrahydrofolate + H2O (R02300, EC 2.1.2.10). Catalysed by glycine cleavage system T protein (aminomethyltransferase): gcvT.
* 5,10-Methenyltetrahydrofolate => Tetrahydrofolate. 5'-Phosphoribosylglycinamide + 5,10-Methenyltetrahydrofolate + H2O <=> 5'-Phosphoribosyl-N-formylglycinamide + Tetrahydrofolate (R04326, EC 2.1.2.2). Catalysed by phosphoribosylglycinamide formyltransferase 1: purN (KW403_15415).
* 10-Formyltetrahydrofolate => Tetrahydrofolate. 10-Formyltetrahydrofolate + H2O <=> Formate + Tetrahydrofolate (R00944, EC 3.5.1.10). Catalysed by formyltetrahydrofolate deformylase: purU (KW403_18380).
* 10-Formyltetrahydrofolate <=> Tetrahydrofolate. 10-Formyltetrahydrofolate + 5'-Phosphoribosylglycinamide <=> Tetrahydrofolate + 5'-Phosphoribosyl-N-formylglycinamide (R04325, EC 2.1.2.2). Catalysed by phosphoribosylglycinamide formyltransferase 1: purN.
* 10-Formyltetrahydrofolate <=> Tetrahydrofolate. 10-Formyltetrahydrofolate + 1-(5'-Phosphoribosyl)-5-amino-4-imidazolecarboxamide <=> Tetrahydrofolate + 1-(5'-Phosphoribosyl)-5-formamido-4-imidazolecarboxamide (R04560, EC 2.1.2.3). Catalysed by phosphoribosylaminoimidazolecarboxamide formyltransferase / IMP cyclohydrolase: purH (KW403_06770).
* Folate => Tetrahydrofolate. Tetrahydrofolate + 2 NAD+ <=> Folate + 2 NADH + 2 H+ (R00937, EC 1.5.1.3). Catalysed by dihydrofolate reductase: KW403_01635.
* Folate => Tetrahydrofolate. Tetrahydrofolate + 2 NADP+ <=> Folate + 2 NADPH + 2 H+ (R00940, EC 1.5.1.3). Catalysed by dihydrofolate reductase: KW403_01635.
* Folate <=> Dihydrofolate. Dihydrofolate + NAD+ <=> Folate + NADH + H+ (R02235, EC 1.5.1.3). Catalysed by dihydrofolate reductase: KW403_01635.
* Folate <=> Dihydrofolate. Dihydrofolate + NADP+ <=> Folate + NADPH + H+ (R02236, EC 1.5.1.3). Catalysed by dihydrofolate reductase: KW403_01635.

Other genes on the map:
* gcvP (KW403_00725): glycine cleavage system P protein (glycine dehydrogenase) [K00281; EC 1.4.4.2]
* lpdA (KW403_05725): dihydrolipoyl dehydrogenase [K00382; EC 1.8.1.4]
* lpdA (KW403_17205): dihydrolipoyl dehydrogenase [K00382; EC 1.8.1.4]
* gcvH (KW403_00720): glycine cleavage system H protein [K02437]

Modules complete in this genome:
* Tetrahydrofolate biosynthesis, GTP => THF (M00126)
* Betaine biosynthesis, choline => betaine (M00555)
* Glycine cleavage system (M00621)
